Pathway: O-Antigen nucleotide sugar biosynthesis - Flavobacterium columnare
KEGG pathway fco00541
Organism: Flavobacterium columnare (Prokaryotes > Bacteria > Bacteroidota > Flavobacterium)
Projected from a reference pathway through KEGG orthologs, so not all of it need apply to this organism.
Class: Metabolism > Glycan biosynthesis and metabolism

dTDP-L-Rha biosynthesis, Glc-1P => dTDP-L-Rha (module M00793, complete in this genome)
1) D-Glucose 1-phosphate => dTDP-glucose. dTTP + D-Glucose 1-phosphate <=> Diphosphate + dTDP-glucose (R02328, EC 2.7.7.24). Catalysed by glucose-1-phosphate thymidylyltransferase: FCOL_03655, FCOL_09490.
2) dTDP-glucose => dTDP-4-oxo-6-deoxy-D-glucose. dTDP-glucose <=> dTDP-4-oxo-6-deoxy-D-glucose + H2O (R06513, EC 4.2.1.46). Catalysed by dTDP-glucose 4,6-dehydratase: FCOL_08245, FCOL_03650.
3) dTDP-4-oxo-6-deoxy-D-glucose <=> dTDP-4-dehydro-beta-L-rhamnose (R06514, EC 5.1.3.13). Catalysed by dTDP-4-dehydrorhamnose 3,5-epimerase: FCOL_08255.
4) dTDP-4-dehydro-beta-L-rhamnose => dTDP-L-rhamnose. dTDP-L-rhamnose + NADP+ <=> dTDP-4-dehydro-beta-L-rhamnose + NADPH + H+ (R02777, EC 1.1.1.133). Catalysed by dTDP-4-dehydrorhamnose reductase: FCOL_08250.

UDP-GalNAcA biosynthesis, UDP-GlcNAc => UDP-GalNAcA (module M01036, complete in this genome)
1) UDP-N-acetyl-alpha-D-glucosamine => UDP-N-acetyl-2-amino-2-deoxy-D-glucuronate. UDP-N-acetyl-alpha-D-glucosamine + 2 NAD+ + H2O <=> UDP-N-acetyl-2-amino-2-deoxy-D-glucuronate + 2 NADH + 2 H+ (R00421, EC 1.1.1.136). Catalysed by UDP-N-acetyl-D-glucosamine/UDP-N-acetyl-D-galactosamine dehydrogenase: FCOL_03640.
2) UDP-N-acetyl-2-amino-2-deoxy-D-glucuronate <=> UDP-N-acetyl-D-galactosaminuronic acid (R08706, EC 5.1.3.45). Catalysed by UDP-N-acetylglucosamine/UDP-N-acetyl-alpha-D-glucosaminouronate 4-epimerase: FCOL_03635.
3) From the substrate of step 1: UDP-N-acetyl-alpha-D-glucosamine <=> UDP-N-acetyl-D-galactosamine (R00418, EC 5.1.3.7). Catalysed by UDP-N-acetylglucosamine/UDP-N-acetyl-alpha-D-glucosaminouronate 4-epimerase: FCOL_03635.
4) UDP-N-acetyl-D-galactosamine => UDP-N-acetyl-D-galactosaminuronic acid. UDP-N-acetyl-D-galactosamine + 2 NAD+ + H2O <=> UDP-N-acetyl-D-galactosaminuronic acid + 2 NADH + 2 H+ (R06894, EC 1.1.1.-). Catalysed by UDP-N-acetyl-D-glucosamine/UDP-N-acetyl-D-galactosamine dehydrogenase: FCOL_03640.

Further reactions
- UDP-glucose => UDP-glucuronate. UDP-glucose + H2O + 2 NAD+ <=> UDP-glucuronate + 2 NADH + 2 H+ (R00286, EC 1.1.1.22). Catalysed by UDPglucose 6-dehydrogenase: FCOL_03645.
- UDP-2-acetamido-2-deoxy-alpha-D-ribo-hex-3-uluronate => UDP-2-acetamido-3-amino-2,3-dideoxy-alpha-D-glucuronate. UDP-2-acetamido-2-deoxy-alpha-D-ribo-hex-3-uluronate + L-Glutamate <=> UDP-2-acetamido-3-amino-2,3-dideoxy-alpha-D-glucuronate + 2-Oxoglutarate (R10141, EC 2.6.1.98). Catalysed by UDP-2-acetamido-2-deoxy-ribo-hexuluronate aminotransferase: FCOL_03295.
- UDP-N-acetyl-alpha-D-glucosamine <=> UDP-N-acetyl-D-mannosamine (R00420, EC 5.1.3.14). Catalysed by UDP-N-acetylglucosamine 2-epimerase (non-hydrolysing): FCOL_12585.
- D-Mannose 1-phosphate <=> GDP-mannose. GTP + D-Mannose 1-phosphate <=> Diphosphate + GDP-mannose (R00885, EC 2.7.7.13). Catalysed by mannose-1-phosphate guanylyltransferase: FCOL_10845.

Other genes on the map
- FCOL_03300: UDP-glucose 4-epimerase [K01784; EC 5.1.3.2]
- FCOL_04965: mannose-6-phosphate isomerase [K01809; EC 5.3.1.8]
- FCOL_00430: phosphoglucosamine mutase [K01840; EC 5.4.2.8]

Modules complete in this genome
- CMP-KDO biosynthesis, ribulose-5P => CMP-KDO (M00063)
- dTDP-L-Rha biosynthesis, Glc-1P => dTDP-L-Rha (M00793)
- UDP-GalNAcA biosynthesis, UDP-GlcNAc => UDP-GalNAcA (M01036)
